Protein translocation > nucleus > nucleocytoplasmic transport > nuclear pore complex (NPC) > central subcomplex > nucleoporin (NUP58)
Oropetium thomaeum, MapMan bin assignment (PLAZA 5.0)

Identifier: 23.5.1.1.6.3
Parent bin: Protein translocation > nucleus > nucleocytoplasmic transport > nuclear pore complex (NPC) > central subcomplex

Genes assigned to this bin (2):
- Ot_Chr2_g05704
- Ot_Chr4_g07673
